Organism: Stemphylium lycopersici. Proteins placed by automatic annotation (unreviewed entries).

Other members. Genes: DDE83_008433 (A0A364MTF0), DDE83_008074 (A0A364MU88), DDE83_007154 (A0A364MWY9), DDE83_005753 (A0A364N0P6), DDE83_005443 (A0A364N1Z8), DDE83_004631 (A0A364N420), DDE83_000788 (A0A364NF87)

Pathway: xylan degradation (glycan degradation) in Stemphylium lycopersici.
